Organism: Nostoc commune NIES-4072. Proteins placed by automatic annotation (unreviewed entries).

Member: glycine hydroxymethyltransferase (EC 2.1.2.1). Genes: glyA (NIES4072_03800, A0A2R5FM73)
  (6R)-5,10-methylene-5,6,7,8-tetrahydrofolate + glycine + H2O = (6S)-5,6,7,8-tetrahydrofolate + L-serine [RHEA:15481]
Member: methylenetetrahydrofolate reductase (NADH) (EC 1.5.1.54); methylenetetrahydrofolate reductase [NAD(P)H] (EC 1.5.1.20). Genes: NIES4072_30280 (A0A2R5FU57)
  (6S)-5-methyl-5,6,7,8-tetrahydrofolate + NAD(+) = (6R)-5,10-methylene-5,6,7,8-tetrahydrofolate + NADH + H(+) [RHEA:19821]
Member: methylenetetrahydrofolate dehydrogenase (NADP(+)) (EC 1.5.1.5); methenyltetrahydrofolate cyclohydrolase (EC 3.5.4.9). Genes: folD (NIES4072_09470, A0A2R5FIR6)
  (6R)-5,10-methylene-5,6,7,8-tetrahydrofolate + NADP(+) = (6R)-5,10-methenyltetrahydrofolate + NADPH [RHEA:22812]
  (6R)-5,10-methenyltetrahydrofolate + H2O = (6R)-10-formyltetrahydrofolate + H(+) [RHEA:23700]

Pathway: tetrahydrofolate interconversion (one-carbon metabolism) in Nostoc commune NIES-4072.
